# SapurV1A.0900s0060 targets

Organism: Salix purpurea
Source: PlantRegMap
Method: promoter motif matches that lie in conserved elements or pass the FunTFBS conservation filter

Targets with a functional binding site (FunTFBS) (37):
SapurV1A.0185s0190, SapurV1A.0007s0650, SapurV1A.0716s0060, SapurV1A.0080s0280, SapurV1A.0867s0060, SapurV1A.0452s0110, SapurV1A.0595s0090, SapurV1A.1406s0030, SapurV1A.0070s0470, SapurV1A.1361s0080, SapurV1A.0133s0370, SapurV1A.1092s0060, SapurV1A.0261s0200, SapurV1A.1202s0070, SapurV1A.2021s0010, SapurV1A.2128s0030, SapurV1A.0211s0160, SapurV1A.0253s0310, SapurV1A.1293s0050, SapurV1A.0004s0280, SapurV1A.0046s0290, SapurV1A.2447s0020, SapurV1A.0451s0080, SapurV1A.0222s0420, SapurV1A.0039s0530,
SapurV1A.0982s0020, SapurV1A.0112s0150, SapurV1A.0572s0020, SapurV1A.0353s0130, SapurV1A.0035s0400, SapurV1A.3763s0010, SapurV1A.0008s1080, SapurV1A.1514s0020, SapurV1A.0727s0010, SapurV1A.0202s0410, SapurV1A.0968s0040, SapurV1A.2296s0020

Targets with a motif in a conserved element (189):
SapurV1A.0756s0010 SapurV1A.2846s0010 SapurV1A.0712s0110 SapurV1A.2009s0030 SapurV1A.1146s0010 SapurV1A.0002s0660 SapurV1A.0001s1550 SapurV1A.0939s0090 SapurV1A.0867s0170 SapurV1A.0311s0250 SapurV1A.0430s0290 SapurV1A.0663s0110 SapurV1A.0423s0140 SapurV1A.1895s0020 SapurV1A.0263s0010 SapurV1A.0775s0170 SapurV1A.0169s0080 SapurV1A.0248s0220 SapurV1A.0050s0660 SapurV1A.2754s0020 SapurV1A.0078s0450 SapurV1A.0150s0330 SapurV1A.0003s0520 SapurV1A.0611s0170 SapurV1A.0615s0200
SapurV1A.0222s0130 SapurV1A.1151s0030 SapurV1A.1828s0030 SapurV1A.2631s0030 SapurV1A.1088s0020 SapurV1A.0014s0950 SapurV1A.0317s0040 SapurV1A.0382s0300 SapurV1A.3069s0010 SapurV1A.1533s0040 SapurV1A.2015s0020 SapurV1A.1582s0060 SapurV1A.1895s0010 SapurV1A.0400s0050 SapurV1A.3458s0010 SapurV1A.0427s0030 SapurV1A.0012s0130 SapurV1A.1110s0100 SapurV1A.1860s0010 SapurV1A.0869s0010 SapurV1A.2068s0020 SapurV1A.1361s0020 SapurV1A.0397s0140 SapurV1A.0301s0010 SapurV1A.0215s0130
SapurV1A.0171s0210 SapurV1A.3791s0010 SapurV1A.0102s0470 SapurV1A.0236s0280 SapurV1A.0344s0360 SapurV1A.0634s0020 SapurV1A.0032s0150 SapurV1A.1794s0010 SapurV1A.0133s0170 SapurV1A.0452s0210 SapurV1A.0218s0190 SapurV1A.1087s0010 SapurV1A.2554s0030 SapurV1A.0699s0190 SapurV1A.1088s0030 SapurV1A.0191s0180 SapurV1A.3510s0010 SapurV1A.0069s0270 SapurV1A.0158s0180 SapurV1A.0081s0590 SapurV1A.0719s0060 SapurV1A.0152s0070 SapurV1A.0494s0160 SapurV1A.0148s0050 SapurV1A.0033s0420
SapurV1A.1264s0040 SapurV1A.0012s0710 SapurV1A.0764s0040 SapurV1A.0058s0300 SapurV1A.0605s0020 SapurV1A.0196s0130 SapurV1A.0452s0220 SapurV1A.0168s0280 SapurV1A.0033s0430 SapurV1A.1784s0040 SapurV1A.0431s0100 SapurV1A.0608s0140 SapurV1A.0147s0130 SapurV1A.0100s0400 SapurV1A.1176s0020 SapurV1A.1011s0040 SapurV1A.0066s0030 SapurV1A.0180s0480 SapurV1A.0006s1030 SapurV1A.0629s0240 SapurV1A.0191s0090 SapurV1A.0043s0120 SapurV1A.0985s0170 SapurV1A.0041s0490 SapurV1A.3101s0030
SapurV1A.0065s0250 SapurV1A.0074s0150 SapurV1A.0500s0300 SapurV1A.0162s0190 SapurV1A.0003s1020 SapurV1A.0620s0100 SapurV1A.0223s0320 SapurV1A.0094s0100 SapurV1A.0294s0220 SapurV1A.0209s0230 SapurV1A.1618s0010 SapurV1A.0344s0200 SapurV1A.0531s0010 SapurV1A.0147s0490 SapurV1A.0261s0190 SapurV1A.3516s0010 SapurV1A.1494s0020 SapurV1A.0125s0130 SapurV1A.1110s0090 SapurV1A.0304s0100 SapurV1A.0004s0600 SapurV1A.0019s1120 SapurV1A.1170s0090 SapurV1A.0201s0040 SapurV1A.1545s0070
SapurV1A.0153s0420 SapurV1A.0012s0740 SapurV1A.0476s0120 SapurV1A.0022s0350 SapurV1A.0140s0200 SapurV1A.0330s0060 SapurV1A.1870s0040 SapurV1A.0542s0220 SapurV1A.2762s0010 SapurV1A.0716s0010 SapurV1A.0060s0590 SapurV1A.0390s0060 SapurV1A.0063s0080 SapurV1A.0472s0190 SapurV1A.3192s0020 SapurV1A.0367s0070 SapurV1A.1195s0070 SapurV1A.5416s0020 SapurV1A.0319s0120 SapurV1A.0092s0380 SapurV1A.1611s0020 SapurV1A.1318s0060 SapurV1A.0083s0360 SapurV1A.1262s0040 SapurV1A.0494s0090
SapurV1A.0614s0090 SapurV1A.0561s0220 SapurV1A.3539s0010 SapurV1A.1020s0020 SapurV1A.0027s0360 SapurV1A.0049s0110 SapurV1A.0670s0220 SapurV1A.1325s0010 SapurV1A.0053s0790 SapurV1A.3020s0010 SapurV1A.0057s0510 SapurV1A.0068s0420 SapurV1A.0096s0010 SapurV1A.0710s0190 SapurV1A.2059s0010 SapurV1A.0433s0060 SapurV1A.0060s0700 SapurV1A.0889s0040 SapurV1A.1110s0110 SapurV1A.0089s0200 SapurV1A.0274s0070 SapurV1A.0559s0340 SapurV1A.0006s1020 SapurV1A.0021s0130 SapurV1A.0013s0360
SapurV1A.0244s0190 SapurV1A.0223s0360 SapurV1A.2900s0020 SapurV1A.0354s0220 SapurV1A.0010s0120 SapurV1A.0063s0070 SapurV1A.1060s0100 SapurV1A.1389s0050 SapurV1A.0333s0100 SapurV1A.0420s0280 SapurV1A.0266s0390 SapurV1A.0007s0180 SapurV1A.0010s0080 SapurV1A.0317s0060
